A KEGG organism pathway
Organism: Paraburkholderia pallida (Prokaryotes > Bacteria > Betaproteobacteria > Paraburkholderia)
Derived from the reference map by orthology, which does not show that the pathway is active here.

Interactions and regulation (reference wiring, genes placed by orthology)
- Key: -> activation, -| inhibition, => induced expression, =| repressed expression, --- binding, -+- dissociation, ..> indirect effect, -/- lost interaction, ... state change.
- Sulfate/Thiosulfate is linked to the complex of E1956_09740 [cysA] + cysW + cysT (relation type not given)
- Orthophosphate is linked to the complex of pstB + pstA + pstC + pstS (relation type not given)
- L-Lysine/L-Arginine/L-Ornithine is linked to the complex of E1956_18050 [argT] group (E1956_18050 [argT], E1956_21760 [argT], E1956_25685 [argT], E1956_27120 [argT], E1956_27135 [argT], E1956_29480 [argT], E1956_33805 [argT], E1956_39755 [argT], E1956_40985 [argT], E1956_40990 [argT], E1956_08970 [argT]) + hisQ/E1956_21765 [hisQ] + hisM + E1956_14255 [hisP]/E1956_21775 [hisP]/E1956_08930 [hisP] (relation type not given)
- L-Glutamine is linked to E1956_33455 [glnQ] (relation type not given)
- Orthophosphoric monoester is linked to the complex of phnC + phnE + phnD (relation type not given)
- L-Histidine is linked to the complex of E1956_14255 [hisP]/E1956_21775 [hisP]/E1956_08930 [hisP] + hisQ/E1956_21765 [hisQ] + hisM + E1956_14240 [hisJ]/E1956_34830 [hisJ]/E1956_40720 [hisJ] (relation type not given)
- Capsular polysaccharide is linked to the complex of E1956_14935 [kpsM] + E1956_14930 [kpsT]/E1956_19725 [kpsT] + E1956_14940 [kpsE]/E1956_19720 [kpsE] (relation type not given)
- Lipopolysaccharide is linked to the complex of E1956_15090 [wzt] + E1956_15095 [wzm] (relation type not given)
- Taurine is linked to the complex of E1956_27700 [tauB]/E1956_01670 [tauB] + E1956_27705 [tauC]/E1956_01665 [tauC] + tauA (relation type not given)
- Alkanesulfonate is linked to the complex of E1956_20220 [ssuB]/E1956_29075 [ssuB]/E1956_09625 [ssuB] + ssuC group (ssuC, E1956_16590 [ssuC], E1956_16595 [ssuC], E1956_20225 [ssuC], E1956_29070 [ssuC]) + E1956_16600 [ssuA] group (E1956_16600 [ssuA], E1956_20200 [ssuA], E1956_20215 [ssuA], E1956_20230 [ssuA], E1956_29080 [ssuA], E1956_30595 [ssuA], E1956_35325 [ssuA], E1956_35415 [ssuA], E1956_38990 [ssuA]) (relation type not given)
- L-Glutamate/L-Aspartate is linked to the complex of E1956_28970 [gltL]/E1956_00705 [gltL] + E1956_00715 [gltJ] + gltK + E1956_17405 [gltI]/E1956_00720 [gltI] (relation type not given)
- Octopine/Nopaline is linked to the complex of E1956_33760 [occP]/E1956_38245 [occP] + E1956_38255 [occQ] + E1956_38250 [occM] + E1956_38270 [occT] (relation type not given)
- Lipo-oligosaccharide is linked to the complex of nodI + E1956_09695 [nodJ] (relation type not given)
- Fe3+ is linked to the complex of E1956_23080 [afuC] + E1956_23075 [afuB] + E1956_23070 [afuA] (relation type not given)
- Molybdate is linked to the complex of E1956_24695 [modC] + modA group (modA, E1956_24690 [modA], E1956_30475 [modA], E1956_34575 [modA]) (relation type not given)
- L-Cystine is linked to the complex of E1956_40470 [tcyC] + E1956_19435 [tcyB]/E1956_40465 [tcyB]/E1956_09540 [tcyB] + E1956_19440 [tcyA] group (E1956_19440 [tcyA], E1956_26200 [tcyA], E1956_40460 [tcyA], E1956_09545 [tcyA]) (relation type not given)
- Lipoprotein is linked to the complex of lolD + E1956_12015 [lolC_E_F] (relation type not given)
- Putrescine is linked to the complex of E1956_16340 [potI] group (E1956_16340 [potI], E1956_16365 [potI], E1956_25135 [potI], E1956_41465 [potI], E1956_11065 [potI]) + potA + E1956_16320 [potF] group (E1956_16320 [potF], E1956_16380 [potF], E1956_22070 [potF], E1956_25150 [potF], E1956_34340 [potF], E1956_38380 [potF], E1956_40110 [potF], E1956_41450 [potF], E1956_44295 [potF], E1956_45140 [potF], E1956_45920 [potF], E1956_11080 [potF]) + E1956_16335 [potH] group (E1956_16335 [potH], E1956_16370 [potH], E1956_25140 [potH], E1956_11070 [potH]) (relation type not given)
- 2-Aminoethylphosphonate is linked to the complex of phnV/E1956_38160 [phnV] + phnT/E1956_38170 [phnT] + phnS/E1956_38175 [phnS] + E1956_23265 [phnU]/E1956_38165 [phnU] (relation type not given)
- L-Arginine/L-Lysine/L-Histidine is linked to E1956_19430 [artQ] (relation type not given)
- Lipopolysaccharide is linked to the complex of lptB + lptG + lptF (relation type not given)
- Maltose/Maltodextrin is linked to ugpC/E1956_10760 [msmX] (relation type not given)
- Betaine/Choline/L-Proline is linked to the complex of E1956_21715 [proV]/E1956_31495 [proV] + choW/E1956_21710 [proW] + choX group (choX, E1956_21670 [proX], E1956_21705 [proX], E1956_31500 [proX], E1956_31640 [proX], E1956_34385 [proX]) (relation type not given)
- Betaine/Choline/L-Proline is linked to the complex of E1956_36985 [opuA] + E1956_36990 [opuBD]/E1956_37000 [opuBD] + E1956_36995 [opuC] (relation type not given)
- Galactose oligosaccharide/Cyclomaltodextrin/Maltodextrin is linked to ugpC/E1956_10760 [msmX] (relation type not given)
- L-Valine/L-Leucine/L-Isoleucine is linked to the complex of E1956_17265 [livF] group (E1956_17265 [livF], E1956_18200 [livF], E1956_36670 [livF], E1956_03060 [livF], E1956_03100 [livF], E1956_41310 [livF], E1956_43920 [livF], E1956_45705 [livF], E1956_06570 [livF], E1956_12940 [livF]) + livG group (livG, E1956_03095 [livG], E1956_12950 [livG], E1956_18205 [livG], E1956_36675 [livG], E1956_03055 [livG], E1956_41315 [livG], E1956_43925 [livG], E1956_45715 [livG], E1956_06565 [livG], E1956_12945 [livG]) + E1956_17255 [livM] group (E1956_17255 [livM], E1956_18185 [livM], E1956_36680 [livM], E1956_03075 [livM], E1956_03095 [livG], E1956_41320 [livM], E1956_43930 [livM], E1956_45725 [livM], E1956_06560 [livM], E1956_12950 [livG]) + livH group (livH, E1956_18190 [livH], E1956_36685 [livH], E1956_03070 [livH], E1956_03090 [livH], E1956_41325 [livH], E1956_43935 [livH], E1956_45720 [livH], E1956_06555 [livH], E1956_12955 [livH]) + E1956_13300 [livK] group (E1956_13300 [livK], E1956_14635 [livK], E1956_16700 [livK], E1956_17245 [livK], E1956_18195 [livK], E1956_19780 [livK], E1956_28895 [livK], E1956_36665 [livK], E1956_00610 [livK], E1956_38030 [livK], E1956_01790 [livK], E1956_02210 [livK], E1956_03065 [livK], E1956_03080 [livK], E1956_03085 [livK], E1956_03210 [livK], E1956_39860 [livK], E1956_40165 [livK], E1956_41330 [livK], E1956_41335 [livK], E1956_42645 [livK], E1956_43940 [livK], E1956_45710 [livK], E1956_08810 [livK]) (relation type not given)
- Melibiose/Raffinose/Isomaltotriose is linked to the complex of ugpC/E1956_10760 [msmX] + E1956_37735 [msmE] (relation type not given)
- Mannitol/D-Sorbitol is linked to the complex of ugpC/E1956_10760 [msmX] + E1956_06060 [smoG] + E1956_06055 [smoF] + E1956_06050 [smoE] (relation type not given)
- D-Methionine is linked to the complex of E1956_07480 [metN] + E1956_07485 [metI] + E1956_01470 [metQ]/E1956_38680 [metQ]/E1956_07490 [metQ] (relation type not given)
- Urea is linked to the complex of urtE + urtD + urtC + urtB + urtA (relation type not given)
- Sucrose/Maltose/alpha,alpha-Trehalose is linked to ugpC/E1956_10760 [msmX] (relation type not given)
- Dipeptide/Heme/5-Aminolevulinate is linked to the complex of E1956_28370 [dppF]/E1956_03840 [dppF] + E1956_28375 [dppD]/E1956_03835 [dppD] + E1956_28380 [dppC]/E1956_03830 [dppC] + E1956_28385 [dppB] + E1956_28390 [dppA] group (E1956_28390 [dppA], E1956_33935 [dppA], E1956_01860 [dppA], E1956_39775 [dppA]) (relation type not given)
- alpha,alpha-Trehalose/Maltose is linked to ugpC (relation type not given)
- Cellobiose is linked to ugpC/E1956_10760 [msmX] (relation type not given)
- alpha-1,5-L-Arabinobiose/alpha-1,5-L-Arabinotriose/alpha-1,5-L-Arabinotetraose is linked to ugpC/E1956_10760 [msmX] (relation type not given)
- Chitobiose is linked to ugpC/E1956_10760 [msmX] (relation type not given)
- Phospholipid is linked to the complex of E1956_01740 [mlaF]/E1956_04635 [mlaF] + mlaE/E1956_01745 [mlaE] + E1956_24930 [mlaC]/E1956_35820 [mlaC]/E1956_04655 [mlaC] + mlaD/E1956_01735 [mlaD] + E1956_04660 [mlaB] (relation type not given)
- D-Glucose/D-Mannose is linked to the complex of ugpC/E1956_10760 [msmX] + E1956_06925 [gtsC]/E1956_10765 [gtsC] + E1956_06920 [gtsB]/E1956_10770 [gtsB] + E1956_06915 [gtsA]/E1956_10775 [gtsA] (relation type not given)
- Adenosine/Inosine/Uridine is linked to the complex of E1956_43600 [bmpA]/E1956_43645 [bmpA]/E1956_11125 [bmpA] + E1956_43635 [nupC]/E1956_11130 [nupC] + E1956_43625 [nupA]/E1956_11140 [nupA] + E1956_43640 [nupB]/E1956_11135 [nupB] (relation type not given)
- L-Arabinose is linked to the complex of E1956_00925 [araG] + araH + E1956_00930 [araF] (relation type not given)
- AI-2/D-Ribose/D-Xylose is linked to the complex of E1956_33185 [rbsA] group (E1956_33185 [rbsA], E1956_34230 [rbsA], E1956_35495 [rbsA], E1956_38975 [rbsA], E1956_10830 [rbsA]) + E1956_33190 [rbsC] group (E1956_33190 [rbsC], E1956_33195 [rbsC], E1956_33645 [rbsC], E1956_34235 [rbsC], E1956_35490 [rbsC], E1956_38980 [rbsC], E1956_10825 [rbsC], E1956_11265 [rbsC], E1956_33640 [rbsC]) + E1956_33180 [rbsB] group (E1956_33180 [rbsB], E1956_34240 [rbsB], E1956_35485 [rbsB], E1956_38985 [rbsB], E1956_39740 [rbsB], E1956_10835 [rbsB], E1956_11270 [rbsB]) (relation type not given)
- D-Galactofuranose is linked to the complex of E1956_35920 [ytfQ] + E1956_35915 [ytfR] + yjfF/E1956_35910 [ytfT] (relation type not given)
- sn-Glycerol 3-phosphate is linked to the complex of E1956_17430 [ugpC] + ugpE + ugpA + ugpB (relation type not given)
- myo-Inositol is linked to the complex of E1956_31725 [inositol transport system ATP-binding protein] + E1956_31720 [inositol transport system permease protein] + E1956_31730 [inositol transport system substrate-binding protein] (relation type not given)

Genes
- E1956_09725: sulfate ABC transporter substrate-binding protein [K23163]
- cysT (E1956_09730): sulfate ABC transporter permease subunit CysT [K02046]
- cysW (E1956_09735): sulfate ABC transporter permease subunit CysW [K02047]
- E1956_09740: sulfate ABC transporter ATP-binding protein [K02045; EC 7.3.2.3]
- tauA (E1956_27695): taurine ABC transporter substrate-binding protein [K15551]
- tauA (E1956_01675): taurine ABC transporter substrate-binding protein [K15551]
- E1956_27705: ABC transporter permease subunit [K15552]
- E1956_01665: ABC transporter permease subunit [K15552]
- E1956_27700: ATP-binding cassette domain-containing protein [K10831; EC 7.6.2.7]
- E1956_01670: ATP-binding cassette domain-containing protein [K10831; EC 7.6.2.7]
- E1956_16600: nitrate ABC transporter substrate-binding protein [K15553]
- E1956_20200: ABC transporter substrate-binding protein [K15553]
- E1956_20215: ABC transporter substrate-binding protein [K15553]
- E1956_20230: ABC transporter substrate-binding protein [K15553]
- E1956_29080: transporter substrate-binding domain-containing protein [K15553]
- E1956_30595: ABC transporter substrate-binding protein [K15553]
- E1956_35325: ABC transporter substrate-binding protein [K15553]
- E1956_35415: sulfonate ABC transporter substrate-binding protein [K15553]
- E1956_38990: sulfonate ABC transporter substrate-binding protein [K15553]
- E1956_16590: ABC transporter permease [K15554]
- E1956_16595: ABC transporter permease [K15554]
- E1956_20225: ABC transporter permease subunit [K15554]
- E1956_29070: ABC transporter permease [K15554]
- ssuC (E1956_09620): aliphatic sulfonate ABC transporter permease SsuC [K15554]
- E1956_20220: ABC transporter ATP-binding protein [K15555; EC 7.6.2.14]
- E1956_29075: ABC transporter ATP-binding protein [K15555; EC 7.6.2.14]
- E1956_09625: ATP-binding cassette domain-containing protein [K15555; EC 7.6.2.14]
- E1956_24690: extracellular solute-binding protein [K02020]
- modA (E1956_28225): molybdate ABC transporter substrate-binding protein [K02020]
- E1956_30475: ABC transporter substrate-binding protein [K02020]
- E1956_34575: ABC transporter substrate-binding protein [K02020]
- E1956_24695: ATP-binding cassette domain-containing protein [K02017; EC 7.3.2.5]
- E1956_23070: iron ABC transporter substrate-binding protein [K02012]
- E1956_23075: iron ABC transporter permease [K02011]
- E1956_23080: ABC transporter ATP-binding protein [K02010; EC 7.2.2.7]
- E1956_16320: extracellular solute-binding protein [K11073]
- E1956_16380: polyamine ABC transporter substrate-binding protein [K11073]
- E1956_22070: polyamine ABC transporter substrate-binding protein [K11073]
- E1956_25150: polyamine ABC transporter substrate-binding protein [K11073]
- E1956_34340: extracellular solute-binding protein [K11073]
- E1956_38380: polyamine ABC transporter substrate-binding protein [K11073]
- E1956_40110: polyamine ABC transporter substrate-binding protein [K11073]
- E1956_41450: polyamine ABC transporter substrate-binding protein [K11073]
- E1956_44295: polyamine ABC transporter substrate-binding protein [K11073]
- E1956_45140: extracellular solute-binding protein [K11073]
- E1956_45920: polyamine ABC transporter substrate-binding protein [K11073]
- E1956_11080: polyamine ABC transporter substrate-binding protein [K11073]
- E1956_16340: ABC transporter permease subunit [K11074]
- E1956_16365: ABC transporter permease subunit [K11074]
- E1956_25135: ABC transporter permease subunit [K11074]
- E1956_41465: ABC transporter permease subunit [K11074]
- E1956_11065: ABC transporter permease subunit [K11074]
- E1956_16335: ABC transporter permease subunit [K11075]
- E1956_16370: ABC transporter permease subunit [K11075]
- E1956_25140: ABC transporter permease subunit [K11075]
- E1956_11070: ABC transporter permease subunit [K11075]
- potA (E1956_16330): polyamine ABC transporter ATP-binding protein [K11076; EC 7.6.2.16]
- potA (E1956_16375): polyamine ABC transporter ATP-binding protein [K11076; EC 7.6.2.16]
- potA (E1956_41455): polyamine ABC transporter ATP-binding protein [K11076; EC 7.6.2.16]
- potA (E1956_11075): polyamine ABC transporter ATP-binding protein [K11076; EC 7.6.2.16]
- phnS (E1956_23275): 2-aminoethylphosphonate ABC transporter substrate-binding protein [K11081]
- E1956_38175: 2-aminoethylphosphonate ABC transporter substrate-binding protein [K11081]
- phnV (E1956_23260): 2-aminoethylphosphonate ABC transport system, membrane component PhnV [K11082]
- E1956_38160: ABC transporter permease subunit [K11082]
- E1956_23265: 2-aminoethylphosphonate ABC transporter permease subunit [K11083]
- E1956_38165: 2-aminoethylphosphonate ABC transporter permease subunit [K11083]
- phnT (E1956_23270): 2-aminoethylphosphonate ABC transport system ATP-binding subunit PhnT [K11084]
- E1956_38170: ABC transporter ATP-binding protein [K11084]
- E1956_21670: ABC transporter substrate-binding protein [K02002]
- E1956_21705: ABC transporter substrate-binding protein [K02002]
- E1956_31500: glycine betaine ABC transporter substrate-binding protein [K02002]
- E1956_31640: choline ABC transporter substrate-binding protein [K02002]
- E1956_34385: choline ABC transporter substrate-binding protein [K02002]
- choX (E1956_41530): choline ABC transporter substrate-binding protein [K02002]
- E1956_21710: proline/glycine betaine ABC transporter permease [K02001]
- choW (E1956_31490): choline ABC transporter permease subunit [K02001]
- E1956_21715: ATP-binding cassette domain-containing protein [K02000; EC 7.6.2.9]
- E1956_31495: glycine betaine/L-proline ABC transporter ATP-binding protein [K02000; EC 7.6.2.9]
- E1956_36995: glycine betaine ABC transporter substrate-binding protein [K05845]
- E1956_36990: ABC transporter permease [K05846]
- E1956_37000: ABC transporter permease [K05846]
- E1956_36985: ATP-binding cassette domain-containing protein [K05847; EC 7.6.2.9]
- ugpC (E1956_06070): sn-glycerol-3-phosphate ABC transporter ATP-binding protein UgpC [K10111; EC 7.5.2.-]
- ugpC (E1956_25240): sn-glycerol-3-phosphate ABC transporter ATP-binding protein UgpC [K10112; EC 7.5.2.-]
- ugpC (E1956_06930): sn-glycerol-3-phosphate ABC transporter ATP-binding protein UgpC [K10112; EC 7.5.2.-]
- E1956_10760: ABC transporter ATP-binding protein [K10112; EC 7.5.2.-]
- E1956_37735: extracellular solute-binding protein [K10117]
- E1956_06050: sugar ABC transporter substrate-binding protein [K10227]
- E1956_06055: sugar ABC transporter permease [K10228]
- E1956_06060: carbohydrate ABC transporter permease [K10229]
- E1956_24930: ABC transporter substrate-binding protein [K07323]
- E1956_35820: ABC transporter substrate-binding protein [K07323]
- E1956_04655: ABC transporter substrate-binding protein [K07323]
- E1956_01735: MCE family protein [K02067]
- mlaD (E1956_04645): outer membrane lipid asymmetry maintenance protein MlaD [K02067]
- E1956_01745: ABC transporter permease [K02066]
- mlaE (E1956_04640): lipid asymmetry maintenance ABC transporter permease subunit MlaE [K02066]
- E1956_04660: STAS domain-containing protein [K07122]
- E1956_01740: ATP-binding cassette domain-containing protein [K02065]
- E1956_04635: ABC transporter ATP-binding protein [K02065]
- E1956_43600: BMP family ABC transporter substrate-binding protein [K07335]
- E1956_43645: BMP family ABC transporter substrate-binding protein [K07335]
- E1956_11125: BMP family ABC transporter substrate-binding protein [K07335]
- E1956_43640: ABC transporter permease [K23535]
- E1956_11135: ABC transporter permease [K23535]
- E1956_43635: ABC transporter permease [K23536]
- E1956_11130: ABC transporter permease [K23536]
- E1956_43625: ABC transporter ATP-binding protein [K23537]
- E1956_11140: ABC transporter ATP-binding protein [K23537]
- E1956_06915: carbohydrate ABC transporter substrate-binding protein [K17315]
- E1956_10775: carbohydrate ABC transporter substrate-binding protein [K17315]
- E1956_06920: sugar ABC transporter permease [K17316]
- E1956_10770: sugar ABC transporter permease [K17316]
- E1956_06925: carbohydrate ABC transporter permease [K17317]
- E1956_10765: carbohydrate ABC transporter permease [K17317]
- E1956_33180: sugar ABC transporter substrate-binding protein [K10439]
- E1956_34240: BMP family ABC transporter substrate-binding protein [K10439]
- E1956_35485: sugar ABC transporter substrate-binding protein [K10439]
- E1956_38985: ABC transporter [K10439]
- E1956_39740: sugar ABC transporter substrate-binding protein [K10439]
- E1956_10835: sugar ABC transporter substrate-binding protein [K10439]
- E1956_11270: sugar ABC transporter substrate-binding protein [K10439]
- E1956_33190: ABC transporter permease [K10440]
- E1956_33195: ABC transporter permease [K10440]
- E1956_33645: ABC transporter permease [K10440]
- E1956_34235: ABC transporter permease [K10440]
- E1956_35490: ribose ABC transporter [K10440]
- E1956_38980: ribose ABC transporter permease [K10440]
- E1956_10825: ABC transporter permease [K10440]
- E1956_11265: ABC transporter permease [K10440]
- E1956_33640: ATP-binding cassette domain-containing protein [K10440]
- E1956_33185: sugar ABC transporter ATP-binding protein [K10441; EC 7.5.2.7]
- E1956_34230: sugar ABC transporter ATP-binding protein [K10441; EC 7.5.2.7]
- E1956_35495: sugar ABC transporter ATP-binding protein [K10441; EC 7.5.2.7]
- E1956_38975: sugar ABC transporter ATP-binding protein [K10441; EC 7.5.2.7]
- E1956_10830: sugar ABC transporter ATP-binding protein [K10441; EC 7.5.2.7]
- E1956_00930: arabinose ABC transporter substrate-binding protein [K10537]
- araH (E1956_00920): L-arabinose ABC transporter permease AraH [K10538]
- E1956_00925: L-arabinose ABC transporter ATP-binding protein AraG [K10539; EC 7.5.2.12]
- E1956_35920: ABC transporter substrate-binding protein [K23508]
- yjfF (E1956_35905): sugar ABC transporter permease YjfF [K23509]
- E1956_35910: ABC transporter permease [K23509]
- E1956_35915: sugar ABC transporter ATP-binding protein [K10820; EC 7.5.2.9]
- E1956_31730: sugar ABC transporter substrate-binding protein [K17213]
- E1956_31720: ABC transporter permease [K17214]
- E1956_31725: sugar ABC transporter ATP-binding protein [K17215]
- ugpB (E1956_41510): sn-glycerol-3-phosphate ABC transporter substrate-binding protein UgpB [K05813]
- ugpA (E1956_17420): sn-glycerol-3-phosphate ABC transporter permease UgpA [K05814]
- ugpE (E1956_17425): sn-glycerol-3-phosphate ABC transporter permease UgpE [K05815]
- E1956_17430: sn-glycerol-3-phosphate import ATP-binding protein UgpC [K05816; EC 7.6.2.10]
- pstS (E1956_28630): phosphate ABC transporter substrate-binding protein PstS [K02040]
- pstS (E1956_32805): phosphate ABC transporter substrate-binding protein PstS [K02040]
- pstS (E1956_44640): phosphate ABC transporter substrate-binding protein PstS [K02040]
- pstS (E1956_08150): phosphate ABC transporter substrate-binding protein PstS [K02040]
- pstC (E1956_08155): phosphate ABC transporter permease PstC [K02037]
- pstA (E1956_08160): phosphate ABC transporter permease PstA [K02038]
- pstB (E1956_08165): phosphate ABC transporter ATP-binding protein PstB [K02036; EC 7.3.2.1]
- phnD (E1956_25815): phosphonate ABC transporter substrate-binding protein [K02044]
- phnE (E1956_25810): phosphonate ABC transporter, permease protein PhnE [K02042]
- phnC (E1956_25820): phosphonate ABC transporter ATP-binding protein [K02041; EC 7.3.2.2]
- E1956_18050: ABC transporter substrate-binding protein [K10013]
- E1956_21760: ABC transporter substrate-binding protein [K10013]
- E1956_25685: ABC transporter substrate-binding protein [K10013]
- E1956_27120: ABC transporter substrate-binding protein [K10013]
- E1956_27135: ABC transporter substrate-binding protein [K10013]
- E1956_29480: ABC transporter substrate-binding protein [K10013]
- E1956_33805: ABC transporter substrate-binding protein [K10013]
- E1956_39755: ABC transporter substrate-binding protein [K10013]
- E1956_40985: ABC transporter substrate-binding protein [K10013]
- E1956_40990: ABC transporter substrate-binding protein [K10013]
- E1956_08970: ABC transporter substrate-binding protein [K10013]
- hisM (E1956_14250): histidine ABC transporter permease HisM [K10015]
- hisM (E1956_21770): histidine ABC transporter permease HisM [K10015]
- hisM (E1956_08925): histidine ABC transporter permease HisM [K10015]
- hisQ (E1956_14245): histidine ABC transporter permease HisQ [K10016]
- E1956_21765: ABC transporter permease [K10016]
- hisQ (E1956_08920): histidine ABC transporter permease HisQ [K10016]
- E1956_14255: ABC transporter ATP-binding protein [K10017; EC 7.4.2.1]
- E1956_21775: ABC transporter ATP-binding protein [K10017; EC 7.4.2.1]
- E1956_08930: ABC transporter ATP-binding protein [K10017; EC 7.4.2.1]
- E1956_14240: ABC transporter substrate-binding protein [K10014]
- E1956_34830: ABC transporter substrate-binding protein [K10014]
- E1956_40720: ABC transporter substrate-binding protein [K10014]
- E1956_33455: amino acid ABC transporter ATP-binding protein [K10038; EC 7.4.2.1]
- E1956_17405: transporter substrate-binding domain-containing protein [K10001]
- E1956_00720: glutamate/aspartate ABC transporter substrate-binding protein [K10001]
- gltK (E1956_00710): glutamate/aspartate ABC transporter permease GltK [K10002]
- E1956_00715: amino acid ABC transporter permease [K10003]
- E1956_28970: amino acid ABC transporter ATP-binding protein [K10004; EC 7.4.2.1]
- E1956_00705: amino acid ABC transporter ATP-binding protein [K10004; EC 7.4.2.1]
- E1956_38270: transporter substrate-binding domain-containing protein [K10018]
- E1956_38250: ABC transporter permease [K10019]
- E1956_38255: ABC transporter permease subunit [K10020]
- E1956_33760: ATP-binding cassette domain-containing protein [K10021; EC 7.4.2.1]
- E1956_38245: ATP-binding cassette domain-containing protein [K10021; EC 7.4.2.1]
- E1956_19440: transporter substrate-binding domain-containing protein [K02424]
- E1956_26200: transporter substrate-binding domain-containing protein [K02424]
- E1956_40460: amino acid ABC transporter substrate-binding protein [K02424]
- E1956_09545: transporter substrate-binding domain-containing protein [K02424]
- E1956_19435: amino acid ABC transporter permease [K10009]
- E1956_40465: amino acid ABC transporter permease [K10009]
- E1956_09540: amino acid ABC transporter permease [K10009]
- E1956_40470: amino acid ABC transporter ATP-binding protein [K10010; EC 7.4.2.1]
- E1956_19430: amino acid ABC transporter permease [K17077]
- E1956_13300: branched-chain amino acid ABC transporter substrate-binding protein [K01999]
- E1956_14635: ABC transporter substrate-binding protein [K01999]
- E1956_16700: branched-chain amino acid ABC transporter substrate-binding protein [K01999]
- E1956_17245: branched-chain amino acid ABC transporter substrate-binding protein [K01999]
- E1956_18195: branched-chain amino acid ABC transporter substrate-binding protein [K01999]
- E1956_19780: branched-chain amino acid ABC transporter substrate-binding protein [K01999]
- E1956_28895: branched-chain amino acid ABC transporter substrate-binding protein [K01999]
- E1956_36665: ethanolamine utilization protein EutJ [K01999]
- E1956_00610: branched-chain amino acid ABC transporter substrate-binding protein [K01999]
- E1956_38030: branched-chain amino acid ABC transporter substrate-binding protein [K01999]
- E1956_01790: ABC transporter substrate-binding protein [K01999]
- E1956_02210: branched-chain amino acid ABC transporter substrate-binding protein [K01999]
- E1956_03065: ABC transporter substrate-binding protein [K01999]
- E1956_03080: ABC transporter substrate-binding protein [K01999]
- E1956_03085: ABC transporter substrate-binding protein [K01999]
- E1956_03210: branched-chain amino acid ABC transporter substrate-binding protein [K01999]
- E1956_39860: branched-chain amino acid ABC transporter substrate-binding protein [K01999]
- E1956_40165: branched-chain amino acid ABC transporter substrate-binding protein [K01999]
- E1956_41330: ABC transporter substrate-binding protein [K01999]
- E1956_41335: amino acid ABC transporter substrate-binding protein [K01999]
- E1956_42645: branched-chain amino acid ABC transporter substrate-binding protein [K01999]
- E1956_43940: ABC transporter substrate-binding protein [K01999]
- E1956_45710: amino acid ABC transporter substrate-binding protein [K01999]
- E1956_08810: branched-chain amino acid ABC transporter substrate-binding protein [K01999]
- livH (E1956_17250): high-affinity branched-chain amino acid ABC transporter permease LivH [K01997]
- E1956_18190: branched-chain amino acid ABC transporter permease [K01997]
- E1956_36685: branched-chain amino acid ABC transporter permease [K01997]
- E1956_03070: branched-chain amino acid ABC transporter permease [K01997]
- E1956_03090: branched-chain amino acid ABC transporter permease [K01997]
- E1956_41325: branched-chain amino acid ABC transporter permease [K01997]
- E1956_43935: branched-chain amino acid ABC transporter permease [K01997]
- E1956_45720: branched-chain amino acid ABC transporter permease [K01997]
- E1956_06555: branched-chain amino acid ABC transporter permease [K01997]
- E1956_12955: branched-chain amino acid ABC transporter permease [K01997]
- E1956_17255: high-affinity branched-chain amino acid ABC transporter permease LivM [K01998]
- E1956_18185: branched-chain amino acid ABC transporter permease [K01998]
- E1956_36680: branched-chain amino acid ABC transporter permease [K01998]
- E1956_03075: branched-chain amino acid ABC transporter permease [K01998]
- E1956_03095: branched-chain amino acid ABC transporter ATP-binding protein/permease [K01995, K01998]
- E1956_41320: branched-chain amino acid ABC transporter permease [K01998]
- E1956_43930: branched-chain amino acid ABC transporter permease [K01998]
- E1956_45725: branched-chain amino acid ABC transporter permease [K01998]
- E1956_06560: ABC transporter ATP-binding protein [K01998]
- E1956_12950: branched-chain amino acid ABC transporter permease [K01995, K01998]
- livG (E1956_17260): high-affinity branched-chain amino acid ABC transporter ATP-binding protein LivG [K01995]
- E1956_18205: ABC transporter ATP-binding protein [K01995]
- E1956_36675: ABC transporter ATP-binding protein [K01995]
- E1956_03055: ABC transporter ATP-binding protein [K01995]
- E1956_41315: ABC transporter ATP-binding protein [K01995]
- E1956_43925: ABC transporter ATP-binding protein [K01995]
- E1956_45715: ABC transporter ATP-binding protein [K01995]
- E1956_06565: ABC transporter ATP-binding protein [K01995]
- E1956_12945: ABC transporter ATP-binding protein [K01995]
- E1956_17265: ABC transporter ATP-binding protein [K01996]
- E1956_18200: ABC transporter ATP-binding protein [K01996]
- E1956_36670: ABC transporter ATP-binding protein [K01996]
- E1956_03060: ABC transporter ATP-binding protein [K01996]
- E1956_03100: ABC transporter ATP-binding protein [K01996]
- E1956_41310: ABC transporter ATP-binding protein [K01996]
- E1956_43920: ABC transporter ATP-binding protein [K01996]
- E1956_45705: ABC transporter ATP-binding protein [K01996]
- E1956_06570: ABC transporter ATP-binding protein [K01996]
- E1956_12940: ABC transporter ATP-binding protein [K01996]
- E1956_01470: MetQ/NlpA family ABC transporter substrate-binding protein [K02073]
- E1956_38680: metal ABC transporter substrate-binding protein [K02073]
- E1956_07490: MetQ/NlpA family ABC transporter substrate-binding protein [K02073]
- E1956_07485: ABC transporter permease [K02072]
- E1956_07480: methionine ABC transporter ATP-binding protein [K02071]
- urtA (E1956_14660): urea ABC transporter substrate-binding protein [K11959]
- urtB (E1956_14665): urea ABC transporter permease subunit UrtB [K11960]
- urtC (E1956_14670): urea ABC transporter permease subunit UrtC [K11961]
- urtD (E1956_14675): urea ABC transporter ATP-binding protein UrtD [K11962]
- urtE (E1956_14680): urea ABC transporter ATP-binding subunit UrtE [K11963]
- E1956_28390: ABC transporter substrate-binding protein [K12368]
- E1956_33935: ABC transporter substrate-binding protein [K12368]
- E1956_01860: ABC transporter substrate-binding protein [K12368]
- E1956_39775: ABC transporter substrate-binding protein [K12368]
- E1956_28385: ABC transporter permease subunit [K12369]
- E1956_28380: ABC transporter permease subunit [K12370]
- E1956_03830: ABC transporter permease subunit [K12370]
- E1956_28375: ABC transporter ATP-binding protein [K12371]
- E1956_03835: ABC transporter ATP-binding protein [K12371]
- E1956_28370: ABC transporter ATP-binding protein [K12372]
- E1956_03840: ABC transporter ATP-binding protein [K12372]
- E1956_23530: ABC transporter substrate-binding protein [K13893]
- E1956_11680: ABC transporter substrate-binding protein [K13893]
- E1956_23525: ABC transporter permease subunit [K13894]
- E1956_11675: ABC transporter permease subunit [K13894]
- E1956_23520: ABC transporter permease [K13895]
- E1956_11670: ABC transporter permease [K13895]
- E1956_23515: ABC transporter ATP-binding protein [K13896]
- E1956_11665: ABC transporter ATP-binding protein [K13896]
- E1956_14940: hypothetical protein [K10107]
- E1956_19720: sugar ABC transporter [K10107]
- E1956_14935: ABC transporter permease [K09688]
- E1956_14930: ABC transporter ATP-binding protein [K09689; EC 7.6.2.12]
- E1956_19725: ATPase [K09689; EC 7.6.2.12]
- E1956_15095: ABC transporter permease [K09690]
- E1956_15090: ABC transporter ATP-binding protein [K09691; EC 7.5.2.14]
- E1956_09695: nodulation protein NodJ [K09694]
- nodI (E1956_09700): nodulation factor ABC transporter ATP-binding protein NodI [K09695]
- E1956_12015: lipoprotein-releasing ABC transporter permease subunit [K09808]
- lolD (E1956_12010): lipoprotein-releasing ABC transporter ATP-binding protein LolD [K09810; EC 7.6.2.-]
- lptF (E1956_14585): LPS export ABC transporter permease LptF [K07091]
- lptG (E1956_14590): LPS export ABC transporter permease LptG [K11720]
- lptB (E1956_01280): LPS export ABC transporter ATP-binding protein [K06861; EC 7.5.2.5]
- msbA (E1956_13595): lipid A export permease/ATP-binding protein MsbA [K11085; EC 7.5.2.6]
- E1956_37910: cyclic nucleotide-binding domain-containing protein [K11004]
- E1956_11175: peptidase domain-containing ABC transporter [K13409]
- E1956_05515: ABC transporter ATP-binding protein/permease [K24821]
- E1956_26590: type I secretion system permease/ATPase [K12536]
- E1956_30330: ABC transporter ATP-binding protein/permease [K02471]
- E1956_04610: ABC transporter ATP-binding protein/permease [K02471]

The pathway described above: ABC transporters - Paraburkholderia pallida
KEGG pathway ppai02010
Class: Environmental Information Processing > Membrane transport

The ATP-binding cassette (ABC) transporters form one of the largest known protein families, and are widespread in bacteria, archaea, and eukaryotes. They couple ATP hydrolysis to active transport of a wide variety of substrates such as ions, sugars, lipids, sterols, peptides, proteins, and drugs. The structure of a prokaryotic ABC transporter usually consists of three components; typically two integral membrane proteins each having six transmembrane segments, two peripheral proteins that bind and hydrolyze ATP, and a periplasmic (or lipoprotein) substrate-binding protein. Many of the genes for the three components form operons as in fact observed in many bacterial and archaeal genomes. On the other hand, in a typical eukaryotic ABC transporter, the membrane spanning protein and the ATP-binding protein are fused, forming a multi-domain protein with the membrane-spanning domain (MSD) and the nucleotide-binding domain (NBD).
